Organism: Thermosediminibacter oceani DSM 16646, genome GCF_000144645.1 (Clostridia); 1 of 2 orthologous groups of one pathway present.

- AsnB, Asparagine synthetase B (glutamine-hydrolyzing) (COG0367; EC 6.3.5.4): TOCE_RS03060 (WP_013275425.1, 498 aa)
Not found in this genome: AsnA (COG2502)

Pathway or system: Asparagine biosynthesis.
